Ether lipid biosynthesis in Machaerirhynchus nigripectus

Class: Glycerolipid metabolism. Proteins placed by automatic annotation (unreviewed entries).

Member: alkylglycerone-phosphate synthase (EC 2.5.1.26). Genes: Agps_1 (MACNIG_R03976, A0A7K6J3Y4), Agps_2 (MACNIG_R03977, A0A7K6J3Y6), Agps_0 (MACNIG_R03975, A0A7K6J6A7)
  a long chain fatty alcohol + a 1-acylglycerone 3-phosphate = a 1-O-alkylglycerone 3-phosphate + a long-chain fatty acid + H(+) [RHEA:36171]
